L-phenylalanine biosynthesis in Falsochrobactrum shanghaiense

Class: Amino-acid biosynthesis. Proteins placed by automatic annotation (unreviewed entries).

Sub-pathway: phenylpyruvate from prephenate
Step 1 of 1: prephenate dehydratase (EC 4.2.1.51). Genes: DKP76_02450 (A0A316JDT7)
  prephenate + H(+) = 3-phenylpyruvate + CO2 + H2O [RHEA:21648]
